N(7)-methylguanine-tRNA biosynthesis in Sphingomonas carotinifaciens

Class: tRNA modification. Proteins placed by automatic annotation (unreviewed entries).

Member: tRNA (guanine(46)-N(7))-methyltransferase (EC 2.1.1.33). Genes: trmB (SAMN05216557_101436, A0A1G7FJY5)
  guanosine(46) in tRNA + S-adenosyl-L-methionine = N(7)-methylguanosine(46) in tRNA + S-adenosyl-L-homocysteine [RHEA:42708]
